# RNA processing > RNA surveillance > mRNA deadenylation-dependent decay

Organism: Oryza sativa ssp. indica
Source: MapMan bin assignment (PLAZA 5.0)

RNA processing > RNA surveillance > mRNA deadenylation-dependent decay > mRNA deadenylation (12):
OsR498G0204889400.01, OsR498G0305071500.01, OsR498G0305287500.01, OsR498G0306685700.01, OsR498G0306688600.01, OsR498G0307005800.01, OsR498G0408731000.01, OsR498G0511076100.01, OsR498G1018708600.01, OsR498G1019175400.01, OsR498G1119278500.01, OsR498G1220788900.01

RNA processing > RNA surveillance > mRNA deadenylation-dependent decay > mRNA decapping complex (7):
OsR498G0204674600.01, OsR498G0204969600.01, OsR498G1119438100.01, OsR498G0612202900.01, OsR498G0307335800.01, OsR498G0713887500.01, OsR498G1220970700.01

RNA processing > RNA surveillance > mRNA deadenylation-dependent decay > exoribonuclease (XRN4) (1):
- OsR498G0307196700.01

RNA processing > RNA surveillance > mRNA deadenylation-dependent decay > XRN4-exoribonuclease cofactor (LARP1) (1):
OsR498G0100614900.01

RNA processing > RNA surveillance > mRNA deadenylation-dependent decay > mRNA decay factor (PAT1) (4):
OsR498G0102062300.01 OsR498G0203464600.01 OsR498G0203474200.01 OsR498G0203929500.01

RNA processing > RNA surveillance > mRNA deadenylation-dependent decay > mRNA helicase (DHH1/DDX6) (3):
OsR498G0408961100.01, OsR498G1019004200.01, OsR498G0204402700.01

RNA processing > RNA surveillance > mRNA deadenylation-dependent decay > exoribonuclease (SOV) (1):
OsR498G0204795800.01

Identifier: 16.4.2
Parent bin: RNA processing > RNA surveillance
Child terms with annotated genes: RNA processing > RNA surveillance > mRNA deadenylation-dependent decay > mRNA deadenylation (12); RNA processing > RNA surveillance > mRNA deadenylation-dependent decay > mRNA decapping complex (7); RNA processing > RNA surveillance > mRNA deadenylation-dependent decay > exoribonuclease (XRN4) (1); RNA processing > RNA surveillance > mRNA deadenylation-dependent decay > XRN4-exoribonuclease cofactor (LARP1) (1); RNA processing > RNA surveillance > mRNA deadenylation-dependent decay > mRNA decay factor (PAT1) (4); RNA processing > RNA surveillance > mRNA deadenylation-dependent decay > mRNA helicase (DHH1/DDX6) (3); RNA processing > RNA surveillance > mRNA deadenylation-dependent decay > exoribonuclease (SOV) (1)
